Pathway: Glyoxylate and dicarboxylate metabolism - Francisella sp. MA067296
KEGG pathway frm00630
Organism: Francisella sp. MA067296 (Prokaryotes > Bacteria > other Gammaproteobacteria > Francisella)
Genes are placed on KEGG's reference pathway by orthology. The organism may not use every step.
Class: Metabolism > Carbohydrate metabolism

Glyoxylate cycle (module M00012, partly present):
(1) Acetyl-CoA + Oxaloacetate <=> Citrate. Citrate + CoA <=> Acetyl-CoA + H2O + Oxaloacetate (R00351, EC 2.3.3.1). Catalysed by citrate synthase: BBG19_1601.
(2) Citrate <=> cis-Aconitate. Citrate <=> cis-Aconitate + H2O (R01325, EC 4.2.1.3). Catalysed by aconitate hydratase A / 2-methylisocitrate dehydratase: BBG19_1585.
(3) cis-Aconitate <=> Isocitrate. Isocitrate <=> cis-Aconitate + H2O (R01900, EC 4.2.1.3). Catalysed by aconitate hydratase A / 2-methylisocitrate dehydratase: BBG19_1585.
(4) Isocitrate => Glyoxylate. Reaction R00479. No gene is listed for this step.
(5) Acetyl-CoA + Glyoxylate => (S)-Malate. Reaction R00472 or R00473 then R10612. No gene is listed for this step.
(6) (S)-Malate <=> Oxaloacetate. (S)-Malate + NAD+ <=> Oxaloacetate + NADH + H+ (R00342, EC 1.1.1.37). Catalysed by malate dehydrogenase: BBG19_0732.

Further reactions:
- Glycine => L-Serine. 5,10-Methylenetetrahydrofolate + Glycine + H2O <=> Tetrahydrofolate + L-Serine (R00945, EC 2.1.2.1). Catalysed by glycine hydroxymethyltransferase: BBG19_0556.
- Glycine => Ammonia. Glycine + Tetrahydrofolate + NAD+ <=> 5,10-Methylenetetrahydrofolate + Ammonia + CO2 + NADH + H+ (R01221, EC 1.4.1.27). Catalysed by glycine cleavage system P protein (glycine dehydrogenase) subunit 1: BBG19_1290; glycine cleavage system P protein (glycine dehydrogenase) subunit 2: BBG19_1289; dihydrolipoyl dehydrogenase: BBG19_0291; glycine cleavage system T protein (aminomethyltransferase): BBG19_1292; glycine cleavage system H protein: BBG19_0629, BBG19_1291.
- L-Glutamate => L-Glutamine. ATP + L-Glutamate + Ammonia <=> ADP + Orthophosphate + L-Glutamine (R00253, EC 6.3.1.2). Catalysed by glutamine synthetase: BBG19_0148.
- Acetate => Acetyl-CoA. ATP + Acetate + CoA <=> AMP + Diphosphate + Acetyl-CoA (R00235, EC 6.2.1.1). Catalysed by acetyl-CoA synthetase: BBG19_0981.

Modules complete in this genome:
- Glycine cleavage system (M00621)
